Methionine biosynthesis in Microterricola viridarii ERGS5 02

Genome GCF_001542775.1 (Actinomycetota); 8 of 10 orthologous groups present.

- ThrA, Homoserine dehydrogenase (COG0460; EC 1.1.1.3): AWU67_RS02680 (WP_067226427.1, 438 aa)
  (1) L-homoserine + NAD(+) = L-aspartate 4-semialdehyde + NADH + H(+). (2) L-homoserine + NADP(+) = L-aspartate 4-semialdehyde + NADPH + H(+)
- MetC, Cystathionine gamma-synthase (COG0626; EC 2.5.1.48): AWU67_RS05990 (WP_129586647.1, 421 aa)
  O-succinyl-L-homoserine + L-cysteine = L,L-cystathionine + succinate + H(+)
- MET2, Homoserine O-acetyltransferase (COG2021; EC 2.3.1.31): AWU67_RS02365 (WP_067226274.1, 406 aa)
  L-homoserine + acetyl-CoA = O-acetyl-L-homoserine + CoA
- MET17, O-acetylhomoserine sulfhydrylase (COG2873; EC 2.5.1.49): AWU67_RS02370 (WP_067226288.1, 443 aa), AWU67_RS13575 (WP_082717002.1, 452 aa)
  O-acetyl-L-homoserine + methanethiol = L-methionine + acetate + H(+)
- MetE, Methionine synthase II (cobalamin-independent) (COG0620; EC 2.1.1.14): AWU67_RS08795 (WP_067227983.1, 775 aa)
  5-methyltetrahydropteroyltri-L-glutamate + L-homocysteine = tetrahydropteroyltri-L-glutamate + L-methionine
- MetH1, Methionine synthase I (cobalamin-dependent), methyltransferase domain (COG0646; EC 2.1.1.13): AWU67_RS07800 (WP_067232349.1, 1199 aa)
  (6S)-5-methyl-5,6,7,8-tetrahydrofolate + L-homocysteine = (6S)-5,6,7,8-tetrahydrofolate + L-methionine
- MetH2, Methionine synthase I, cobalamin-binding domain (COG1410; EC 2.1.1.13): AWU67_RS07800 (WP_067232349.1, 1199 aa)
  (6S)-5-methyl-5,6,7,8-tetrahydrofolate + L-homocysteine = (6S)-5,6,7,8-tetrahydrofolate + L-methionine
- MetK, S-adenosylmethionine synthetase (COG0192; EC 2.5.1.6): AWU67_RS05290 (WP_067227054.1, 397 aa)
  L-methionine + ATP + H2O = S-adenosyl-L-methionine + phosphate + diphosphate
Not found in this genome: MetA (COG1897), MetK2 (COG1812)
